9685 (GEMsforTrophicLevels): Pantothenate and CoA biosynthesis
Organism: Felis catus
18 reactions and 12 genes.

1. HMR_4715, EC 2.7.1.33, 2.7.1.34
   ATP + pantetheine => ADP + H+ + phosphopantetheine  (mitochondria)
   Genes: ENSFCAG00000007477 or ENSFCAG00000009521 or ENSFCAG00000015455 or ENSFCAG00000024142
   Evidence: PMID 13163064, 15105273, 15659606

2. HMR_4499, EC 3.1.4.14
   H+ + mitoApo-[ACP] + phosphopantetheine => H2O + mitoACP  (mitochondria)
   Evidence: PMID 5553404, 5671058

3. HMR_4734, EC 2.7.7.3
   ATP + H+ + phosphopantetheine => dephospho-CoA + PPi  (mitochondria)
   Genes: ENSFCAG00000033182
   Evidence: PMID 11923312, 11994049, 13163064, 15893380

4. HMR_4058, EC 2.7.1.24
   ATP + dephospho-CoA => ADP + CoA + H+  (mitochondria)
   Genes: ENSFCAG00000033182
   Evidence: PMID 11923312, 11994049, 13163064, 15893380

5. HMR_4731, EC 2.7.1.33
   (R)-4-phosphopantothenoyl-cysteine + ADP + H+ <=> ATP + N-pantothenoylcysteine  (mitochondria)
   Genes: ENSFCAG00000007477 or ENSFCAG00000009521 or ENSFCAG00000015455 or ENSFCAG00000024142
   Evidence: PMID 10625688, 13630913, 15105273, 15659606, 16040613

6. HMR_7731, EC 3.1.3.2
   CoA + H2O => dephospho-CoA + Pi  (lysosome)
   Genes: ENSFCAG00000002527

7. HMR_3871, EC 2.7.1.24
   ATP + dephospho-CoA => ADP + CoA + H+  (cytosol)
   Genes: ENSFCAG00000033182
   Evidence: PMID 11923312, 11994049, 13163064, 15893380

8. HMR_4498, EC 3.1.4.14
   [ACP] + H2O => apo-[ACP] + H+ + phosphopantetheine  (cytosol)
   Evidence: PMID 220505, 5671058

9. HMR_4500, EC 2.7.8.-
   apo-[ACP] + CoA => [ACP] + H+ + PAP  (cytosol)
   Genes: ENSFCAG00000031934
   Evidence: PMID 12815048, 4561013

10. HMR_4727, EC 2.7.7.3
   ATP + H+ + phosphopantetheine <=> dephospho-CoA + PPi  (cytosol)
   Genes: ENSFCAG00000033182
   Evidence: PMID 11923312, 11994049, 13163064, 15893380

11. HMR_4732, EC 3.6.1.9
   dephospho-CoA + H2O => AMP + 2 H+ + phosphopantetheine  (cytosol)
   Genes: ENSFCAG00000014130 or ENSFCAG00000029427
   Evidence: PMID 11579996, 11946484

12. HMR_8792
   H2O + phosphopantetheine => pantetheine + Pi  (cytosol)

13. HMR_4714, EC 2.7.1.33, 2.7.1.34
   ATP + pantetheine => ADP + H+ + phosphopantetheine  (cytosol)
   Genes: ENSFCAG00000007477 or ENSFCAG00000009521 or ENSFCAG00000015455 or ENSFCAG00000024142
   Evidence: PMID 13163064, 15105273, 15659606

14. HMR_4717, EC 3.5.1.92
   H2O + pantetheine <=> cysteamine + pantothenate  (cytosol)
   Genes: ENSFCAG00000043054
   Evidence: PMID 13163064

15. HMR_4718, EC 2.7.1.33
   ATP + pantothenate => ADP + D-4-phosphopantothenate + H+  (cytosol)
   Genes: ENSFCAG00000007477 or ENSFCAG00000009521 or ENSFCAG00000015455 or ENSFCAG00000024142
   Evidence: PMID 10625688, 11923312, 13630913, 15105273, 15659606, 15893380, 16040613, 17242360, 2995137, 2999132, 4337331, 7084227

16. HMR_4723, EC 6.3.2.5
   CTP + cysteine + D-4-phosphopantothenate => (R)-4-phosphopantothenoyl-cysteine + CMP + H+ + PPi  (cytosol)
   Genes: ENSFCAG00000024374
   Evidence: PMID 11923312, 12906824, 15893380

17. HMR_4730, EC 2.7.1.33
   (R)-4-phosphopantothenoyl-cysteine + ADP + H+ <=> ATP + N-pantothenoylcysteine  (cytosol)
   Genes: ENSFCAG00000007477 or ENSFCAG00000009521 or ENSFCAG00000015455 or ENSFCAG00000024142
   Evidence: PMID 10625688, 13630913, 15105273, 15659606, 16040613

18. HMR_4716, EC 4.1.1.30
   H+ + N-pantothenoylcysteine => CO2 + pantetheine  (cytosol)
   Genes: ENSFCAG00000000477
   Evidence: PMID 13163064